# Asparagine Biosynthesis (SMP0394879)

Organism: Enterobacter hormaechei YT2
Category: Metabolite Pathway / Metabolic
Propagated by homology from SMP0000833

## Compounds and other labels in the diagram
Ammonium; L-Asparagine; L-Aspartic acid; L-Glutamic acid; L-Glutamine; Oxalacetic acid; Oxoglutaric acid

## Summary
Asparagine is an amino acid used in protein synthesis, specifically the biosynthesis of glycoproteins. In E.coli, L-asparagine can be synthesized from L-aspartic acid by either utilizing asparagine synthetase B with L-glutamine or ammonia. Both reactions are driven by ATP however the reaction with ammonia utilizes both asparagine synthetase B and aspartate-ammonia ligase.